Pyridoxal 5'-phosphate salvage in Arenimonas donghaensis DSM 18148 = HO3-R19

Class: Cofactor metabolism. Proteins placed by automatic annotation (unreviewed entries).

Sub-pathway: pyridoxal 5'-phosphate from pyridoxine 5'-phosphate
Step 1 of 1: pyridoxal 5'-phosphate synthase (EC 1.4.3.5). Genes: pdxH (N788_11775, A0A087MJF9)
  pyridoxine 5'-phosphate + O2 = pyridoxal 5'-phosphate + H2O2 [RHEA:15149]
  pyridoxamine 5'-phosphate + O2 + H2O = pyridoxal 5'-phosphate + H2O2 + NH4(+) [RHEA:15817]
